Organism: Rattus norvegicus (translated from human by orthology)
Evidence: text mining, prediction, high-throughput screens or automatic expansion of pathway diagrams; not curated as such by hand

Text-mined or predicted regulation:
1. A0A7U3L5J8 acts on [this gene product] [REACH, Sparser; PMID 21130162, 26634251, 29416063, 30521806]
2. Esrrg (Estrogen-related receptor gamma) induces transcription of [this gene product] [ExTRI, GEREDB; PMID 11705994, 14627819]
3. A6JNM5 induces transcription of [this gene product] [ExTRI; PMID 22362755]
4. Nfe2l2 (Nuclear factor erythroid 2-related factor 2) induces transcription of [this gene product] [GEREDB; PMID 20930048]
5. Nr1h3 induces transcription of [this gene product] [GEREDB; PMID 12554795]
6. Nr1i2 (Nuclear receptor subfamily 1 group I member 2) represses transcription of [this gene product] [ExTRI, GEREDB; PMID 16455805]
7. Tbp regulates transcription of [this gene product] [ENCODE-distal, PAZAR, DoRothEA confidence D; PMID 11030332]
8. Transcription factors without a cited paper, each regulates transcription of [this gene product]: A0A8I5ZMQ8, A6JNT8, A6KID6, Batf, Cebpb, E2f6, Egr1, Fos, Fosl1, Gata2, Irf1, Max, Myc, Rad21, Smc3, Spi1, Taf1, Tal1, Yy1 [ENCODE-distal]; A6IXY6, Fosl2, Hnf4g, Sp1 [ENCODE-proximal]; Foxa1, Jund [ENCODE-distal, ENCODE-proximal]; Hhex [ReMap, DoRothEA confidence D]
9. Phosphorylation at Ser26 by A0A7U3L5J8 [REACH; PMID 21130162]

Target: Nr0b2
Identifier: P97947
Protein name: Nuclear receptor subfamily 0 group B member 2